CDP-diacylglycerol biosynthesis in Breoghania corrubedonensis

Class: Phospholipid metabolism. Proteins placed by automatic annotation (unreviewed entries).

Sub-pathway: CDP-diacylglycerol from sn-glycerol 3-phosphate
Step 3 of 3: phosphatidate cytidylyltransferase (EC 2.7.7.41). Genes: C8N35_103324 (A0A2T5VBM1)
  a 1,2-diacyl-sn-glycero-3-phosphate + CTP + H(+) = a CDP-1,2-diacyl-sn-glycerol + diphosphate [RHEA:16229]
